Organism: Ignatzschineria ureiclastica. Proteins placed by automatic annotation (unreviewed entries).

Sub-pathway: formate from pyruvate
Step 1 of 1: formate C-acetyltransferase (EC 2.3.1.54). Genes: pflB (DC083_02895, A0A2U2AFI0), pflB (DC083_03235, A0A2U2AFN3)
  formate + acetyl-CoA = pyruvate + CoA [RHEA:11844]

Pathway: pyruvate fermentation (fermentation) in Ignatzschineria ureiclastica.
